(R)-pantothenate biosynthesis in Aspergillus welwitschiae

Class: Cofactor biosynthesis. Proteins placed by automatic annotation (unreviewed entries).

Sub-pathway: (R)-pantoate from 3-methyl-2-oxobutanoate
Step 1 of 2: 3-methyl-2-oxobutanoate hydroxymethyltransferase (EC 2.1.2.11). Genes: BDQ94DRAFT_157783 (A0A3F3QAW5)
  (6R)-5,10-methylene-5,6,7,8-tetrahydrofolate + 3-methyl-2-oxobutanoate + H2O = 2-dehydropantoate + (6S)-5,6,7,8-tetrahydrofolate [RHEA:11824]

Sub-pathway: (R)-pantothenate from (R)-pantoate and beta-alanine
Step 1 of 1: pantoate--beta-alanine ligase (AMP-forming) (EC 6.3.2.1). Genes: BDQ94DRAFT_15481 (A0A3F3Q7B6)
  (R)-pantoate + beta-alanine + ATP = (R)-pantothenate + AMP + diphosphate + H(+) [RHEA:10912]
